(R)-pantothenate biosynthesis in Secundilactobacillus kimchicus JCM 15530

Class: Cofactor biosynthesis. Proteins placed by automatic annotation (unreviewed entries).

Sub-pathway: (R)-pantoate from 3-methyl-2-oxobutanoate
Step 2 of 2: 2-dehydropantoate 2-reductase (EC 1.1.1.169). Genes: FC96_GL002523 (A0A0R1HLM6), FC96_GL002104 (A0A0R1HNH9), FC96_GL001291 (A0A0R1HZS1)
  (R)-pantoate + NADP(+) = 2-dehydropantoate + NADPH + H(+) [RHEA:16233]
